One subsystem of AGORA2 Salinibacterium amurskyense DSM 16400, a genome-scale metabolic model of Salinibacterium amurskyense DSM 16400, version 2.01: 10 reactions and 8 genes.

1. 5aizc decarboxylase, EC 4.1.1.21
   5-amino-1-(5-phospho-D-ribosyl)imidazole-4-carboxylate + H+ → 5-amino-1-(5-phospho-D-ribosyl)imidazole + CO2  (cytosol)
   Genes: (CLV85_RS04790 and CLV85_RS04785) or CLV85_RS04785 or CLV85_RS04790

2. Adenosine Deaminase, EC 3.5.4.4
   Adenosine + H2O + H+ → Inosine + Ammonium  (cytosol)
   Genes: CLV85_RS10470

3. Purine-Nucleoside Phosphorylase (Inosine), EC 2.4.2.1, 2.4.2.15
   Inosine + phosphate ⇌ Hypoxanthine + alpha-D-Ribose 1-phosphate  (cytosol)
   Genes: CLV85_RS10490

4. Purine-Nucleoside Phosphorylase (Deoxyinosine), EC 2.4.2.1, 2.4.2.4
   Deoxyinosine + phosphate ⇌ 2-Deoxy-D-ribose 1-phosphate + Hypoxanthine  (cytosol)
   Genes: CLV85_RS10490

5. Purine-Nucleoside Phosphorylase (Deoxyadenosine), EC 2.4.2.1
   2-deoxyadenosine + phosphate ⇌ 2-Deoxy-D-ribose 1-phosphate + Adenine  (cytosol)
   Genes: CLV85_RS10490

6. Purine-Nucleoside Phosphorylase (Deoxyguanosine), EC 2.4.2.1, 2.4.2.4
   Deoxyguanosine + phosphate ⇌ 2-Deoxy-D-ribose 1-phosphate + Guanine  (cytosol)
   Genes: CLV85_RS10490

7. Purine-Nucleoside Phosphorylase (Guanosine), EC 2.4.2.1, 2.4.2.15
   Guanosine + phosphate ⇌ Guanine + alpha-D-Ribose 1-phosphate  (cytosol)
   Genes: CLV85_RS10490

8. adenosine hydrolase, EC 3.2.2.8
   Adenosine + H2O → Adenine + D-ribose  (cytosol)
   Genes: CLV85_RS10455 or CLV85_RS06335

9. 5-Nucleotidase (IMP), EC 3.1.3.5, 3.1.3.99
   H2O + IMP → Inosine + phosphate  (cytosol)
   Genes: CLV85_RS02665

10. Xanthine phosphoribosyltransferase, reversible, EC 2.4.2.22, 2.4.2.8
   Diphosphate + Xanthosine 5-phosphate ⇌ 5-Phospho-alpha-D-ribose 1-diphosphate + Xanthine  (cytosol)
   Genes: CLV85_RS02815

Subsystem: Purine catabolism